2-oxoglutarate decarboxylation to succinyl-CoA in Chordaria linearis
Subsystem of phaeogem Chordaria linearis, a genome-scale metabolic model of Chordaria linearis. It holds 3 reactions and 9 genes.

- 2-oxoglutarate + a [2-oxoglutarate dehydrogenase E2 protein] N6-lipoyl-L-lysine + H+ => a [2-oxoglutarate dehydrogenase E2 protein] N6-S-succinyldihydrolipoyl-L-lysine + CO2 in the cytosol. 2-ketoglutarate dehydrogenase, encoded by (C_linearis_contig3_7710_1) or (C_linearis_contig63_13569_1) or (C_linearis_contig69_14244_1).
- coenzyme A + a [2-oxoglutarate dehydrogenase E2 protein] N6-S-succinyldihydrolipoyl-L-lysine => succinyl-CoA + a [2-oxoglutarate dehydrogenase E2 protein] N6-dihydrolipoyl-L-lysine in the cytosol. dihydrolipoamide S-succinyltransferase, encoded by (C_linearis_contig23_5944_1) or (C_linearis_contig1_239_1) or (C_linearis_contig4_9755_1).
- a [2-oxoglutarate dehydrogenase E2 protein] N6-dihydrolipoyl-L-lysine + NAD+ => a [2-oxoglutarate dehydrogenase E2 protein] N6-lipoyl-L-lysine + NADH + H+ in the cytosol. RXN-7716, encoded by (C_linearis_contig56_12592_1) or (C_linearis_contig3_7710_1) or (C_linearis_contig3_7528_1) or (C_linearis_contig36_9089_1).

Genes: C_linearis_contig3_7710_1, C_linearis_contig63_13569_1, C_linearis_contig69_14244_1, C_linearis_contig56_12592_1, C_linearis_contig3_7528_1, C_linearis_contig36_9089_1, C_linearis_contig23_5944_1, C_linearis_contig1_239_1, C_linearis_contig4_9755_1